Organism: Marinospirillum alkaliphilum DSM 21637. Proteins placed by automatic annotation (unreviewed entries).

Sub-pathway: acetyl-CoA from acetate
Step 1 of 2: acetate kinase (EC 2.7.2.1). Genes: ackA (SAMN02745752_02635, A0A1K1ZF95)
  acetate + ATP = acetyl phosphate + ADP [RHEA:11352]

Pathway: acetyl-CoA biosynthesis (metabolic intermediate biosynthesis) in Marinospirillum alkaliphilum DSM 21637.
